# Fatty acid elongation - Salpingoeca rosetta
KEGG pathway sre00062
Organism: Salpingoeca rosetta (Eukaryotes > Protists > other Opisthokonta > Choanoflagellates)
Projected from a reference pathway through KEGG orthologs, so not all of it need apply to this organism.
Class: Metabolism > Lipid metabolism

Fatty acid elongation in mitochondria (module M00085, complete in this genome)
(1) Acyl-CoA + Acetyl-CoA => 3-Oxoacyl-CoA. Acyl-CoA + Acetyl-CoA <=> CoA + 3-Oxoacyl-CoA (R00391, EC 2.3.1.16). Catalysed by acetyl-CoA acyltransferase 2: PTSG_00975; acetyl-CoA acyltransferase: PTSG_10306.
(2) 3-Oxoacyl-CoA <=> (3S)-3-Hydroxyacyl-CoA. (3S)-3-Hydroxyacyl-CoA + NAD+ <=> 3-Oxoacyl-CoA + NADH + H+ (R01778, EC 1.1.1.211). Catalysed by enoyl-CoA hydratase / long-chain 3-hydroxyacyl-CoA dehydrogenase: PTSG_07214.
(3) (3S)-3-Hydroxyacyl-CoA <=> trans-2,3-Dehydroacyl-CoA. (3S)-3-Hydroxyacyl-CoA <=> trans-2,3-Dehydroacyl-CoA + H2O (R02685, EC 4.2.1.17). Catalysed by enoyl-CoA hydratase: PTSG_03836; enoyl-CoA hydratase / long-chain 3-hydroxyacyl-CoA dehydrogenase: PTSG_07214.
(4) trans-2,3-Dehydroacyl-CoA => Acyl-CoA. Acyl-CoA + NADP+ <=> trans-2,3-Dehydroacyl-CoA + NADPH + H+ (R07162, EC 1.3.1.38). Catalysed by mitochondrial enoyl-[acyl-carrier protein] reductase / trans-2-enoyl-CoA reductase: PTSG_01560.
(5) From the substrate of step 1: Butanoyl-CoA + Acetyl-CoA => 3-Oxohexanoyl-CoA. Acetyl-CoA + Butanoyl-CoA <=> CoA + 3-Oxohexanoyl-CoA (R01177, EC 2.3.1.16). Catalysed by acetyl-CoA acyltransferase 2: PTSG_00975; acetyl-CoA acyltransferase: PTSG_10306.
(6) 3-Oxohexanoyl-CoA <=> (S)-Hydroxyhexanoyl-CoA. (S)-Hydroxyhexanoyl-CoA + NAD+ <=> 3-Oxohexanoyl-CoA + NADH + H+ (R04748, EC 1.1.1.211). Catalysed by enoyl-CoA hydratase / long-chain 3-hydroxyacyl-CoA dehydrogenase: PTSG_07214.
(7) (S)-Hydroxyhexanoyl-CoA <=> trans-Hex-2-enoyl-CoA. (S)-Hydroxyhexanoyl-CoA <=> trans-Hex-2-enoyl-CoA + H2O (R04749, EC 4.2.1.17). Catalysed by enoyl-CoA hydratase: PTSG_03836; enoyl-CoA hydratase / long-chain 3-hydroxyacyl-CoA dehydrogenase: PTSG_07214.
(8) trans-Hex-2-enoyl-CoA => Hexanoyl-CoA. trans-Hex-2-enoyl-CoA + NADPH + H+ <=> Hexanoyl-CoA + NADP+ (R06985, EC 1.3.1.38). Catalysed by mitochondrial enoyl-[acyl-carrier protein] reductase / trans-2-enoyl-CoA reductase: PTSG_01560.
(9) Hexanoyl-CoA + Acetyl-CoA => 3-Oxooctanoyl-CoA. Hexanoyl-CoA + Acetyl-CoA <=> CoA + 3-Oxooctanoyl-CoA (R04747, EC 2.3.1.16). Catalysed by acetyl-CoA acyltransferase 2: PTSG_00975; acetyl-CoA acyltransferase: PTSG_10306.
(10) 3-Oxooctanoyl-CoA <=> (S)-3-Hydroxyoctanoyl-CoA. (S)-3-Hydroxyoctanoyl-CoA + NAD+ <=> 3-Oxooctanoyl-CoA + NADH + H+ (R04745, EC 1.1.1.211). Catalysed by enoyl-CoA hydratase / long-chain 3-hydroxyacyl-CoA dehydrogenase: PTSG_07214.
(11) (S)-3-Hydroxyoctanoyl-CoA <=> trans-Oct-2-enoyl-CoA. (S)-3-Hydroxyoctanoyl-CoA <=> trans-Oct-2-enoyl-CoA + H2O (R04746, EC 4.2.1.17). Catalysed by enoyl-CoA hydratase: PTSG_03836; enoyl-CoA hydratase / long-chain 3-hydroxyacyl-CoA dehydrogenase: PTSG_07214.
(12) trans-Oct-2-enoyl-CoA => Octanoyl-CoA. Octanoyl-CoA + NADP+ <=> trans-Oct-2-enoyl-CoA + NADPH + H+ (R03776, EC 1.3.1.38). Catalysed by mitochondrial enoyl-[acyl-carrier protein] reductase / trans-2-enoyl-CoA reductase: PTSG_01560.
(13) Octanoyl-CoA + Acetyl-CoA => 3-Oxodecanoyl-CoA. Octanoyl-CoA + Acetyl-CoA <=> CoA + 3-Oxodecanoyl-CoA (R03778, EC 2.3.1.16). Catalysed by acetyl-CoA acyltransferase 2: PTSG_00975; acetyl-CoA acyltransferase: PTSG_10306.
(14) 3-Oxodecanoyl-CoA <=> (S)-Hydroxydecanoyl-CoA. (S)-Hydroxydecanoyl-CoA + NAD+ <=> 3-Oxodecanoyl-CoA + NADH + H+ (R04743, EC 1.1.1.211). Catalysed by enoyl-CoA hydratase / long-chain 3-hydroxyacyl-CoA dehydrogenase: PTSG_07214.
(15) (S)-Hydroxydecanoyl-CoA <=> trans-Dec-2-enoyl-CoA. (S)-Hydroxydecanoyl-CoA <=> trans-Dec-2-enoyl-CoA + H2O (R04744, EC 4.2.1.17). Catalysed by enoyl-CoA hydratase: PTSG_03836; enoyl-CoA hydratase / long-chain 3-hydroxyacyl-CoA dehydrogenase: PTSG_07214.
(16) trans-Dec-2-enoyl-CoA => Decanoyl-CoA. Decanoyl-CoA + NADP+ <=> trans-Dec-2-enoyl-CoA + NADPH + H+ (R04753, EC 1.3.1.38). Catalysed by mitochondrial enoyl-[acyl-carrier protein] reductase / trans-2-enoyl-CoA reductase: PTSG_01560.
(17) Decanoyl-CoA + Acetyl-CoA => 3-Oxododecanoyl-CoA. Decanoyl-CoA + Acetyl-CoA <=> CoA + 3-Oxododecanoyl-CoA (R04742, EC 2.3.1.16). Catalysed by acetyl-CoA acyltransferase 2: PTSG_00975; acetyl-CoA acyltransferase: PTSG_10306.
(18) 3-Oxododecanoyl-CoA <=> (S)-3-Hydroxydodecanoyl-CoA. (S)-3-Hydroxydodecanoyl-CoA + NAD+ <=> 3-Oxododecanoyl-CoA + NADH + H+ (R04741, EC 1.1.1.211). Catalysed by enoyl-CoA hydratase / long-chain 3-hydroxyacyl-CoA dehydrogenase: PTSG_07214.
(19) (S)-3-Hydroxydodecanoyl-CoA <=> 2-trans-Dodecenoyl-CoA. (S)-3-Hydroxydodecanoyl-CoA <=> 2-trans-Dodecenoyl-CoA + H2O (R04170, EC 4.2.1.17). Catalysed by enoyl-CoA hydratase: PTSG_03836; enoyl-CoA hydratase / long-chain 3-hydroxyacyl-CoA dehydrogenase: PTSG_07214.
(20) 2-trans-Dodecenoyl-CoA => Lauroyl-CoA. Lauroyl-CoA + NADP+ <=> 2-trans-Dodecenoyl-CoA + NADPH + H+ (R03856, EC 1.3.1.38). Catalysed by mitochondrial enoyl-[acyl-carrier protein] reductase / trans-2-enoyl-CoA reductase: PTSG_01560.
(21) Lauroyl-CoA + Acetyl-CoA => 3-Oxotetradecanoyl-CoA. Lauroyl-CoA + Acetyl-CoA <=> CoA + 3-Oxotetradecanoyl-CoA (R03858, EC 2.3.1.16). Catalysed by acetyl-CoA acyltransferase 2: PTSG_00975; acetyl-CoA acyltransferase: PTSG_10306.
(22) 3-Oxotetradecanoyl-CoA <=> (S)-3-Hydroxytetradecanoyl-CoA. (S)-3-Hydroxytetradecanoyl-CoA + NAD+ <=> 3-Oxotetradecanoyl-CoA + NADH (R04739, EC 1.1.1.211). Catalysed by enoyl-CoA hydratase / long-chain 3-hydroxyacyl-CoA dehydrogenase: PTSG_07214.
(23) (S)-3-Hydroxytetradecanoyl-CoA <=> trans-Tetradec-2-enoyl-CoA. (S)-3-Hydroxytetradecanoyl-CoA <=> trans-Tetradec-2-enoyl-CoA + H2O (R04740, EC 4.2.1.17). Catalysed by enoyl-CoA hydratase: PTSG_03836; enoyl-CoA hydratase / long-chain 3-hydroxyacyl-CoA dehydrogenase: PTSG_07214.
(24) trans-Tetradec-2-enoyl-CoA => Tetradecanoyl-CoA. Tetradecanoyl-CoA + NADP+ <=> trans-Tetradec-2-enoyl-CoA + NADPH + H+ (R03989, EC 1.3.1.38). Catalysed by mitochondrial enoyl-[acyl-carrier protein] reductase / trans-2-enoyl-CoA reductase: PTSG_01560.
(25) Tetradecanoyl-CoA + Acetyl-CoA => 3-Oxopalmitoyl-CoA. Tetradecanoyl-CoA + Acetyl-CoA <=> CoA + 3-Oxopalmitoyl-CoA (R03991, EC 2.3.1.16). Catalysed by acetyl-CoA acyltransferase 2: PTSG_00975; acetyl-CoA acyltransferase: PTSG_10306.
(26) 3-Oxopalmitoyl-CoA <=> (S)-3-Hydroxyhexadecanoyl-CoA. (S)-3-Hydroxyhexadecanoyl-CoA + NAD+ <=> 3-Oxopalmitoyl-CoA + NADH + H+ (R04737, EC 1.1.1.211). Catalysed by enoyl-CoA hydratase / long-chain 3-hydroxyacyl-CoA dehydrogenase: PTSG_07214.
(27) (S)-3-Hydroxyhexadecanoyl-CoA <=> trans-Hexadec-2-enoyl-CoA. (S)-3-Hydroxyhexadecanoyl-CoA <=> trans-Hexadec-2-enoyl-CoA + H2O (R04738, EC 4.2.1.17). Catalysed by enoyl-CoA hydratase: PTSG_03836; enoyl-CoA hydratase / long-chain 3-hydroxyacyl-CoA dehydrogenase: PTSG_07214.
(28) trans-Hexadec-2-enoyl-CoA => Palmitoyl-CoA. Palmitoyl-CoA + NADP+ <=> trans-Hexadec-2-enoyl-CoA + NADPH + H+ (R01278, EC 1.3.1.38). Catalysed by mitochondrial enoyl-[acyl-carrier protein] reductase / trans-2-enoyl-CoA reductase: PTSG_01560.

Further reactions
  Palmitoyl-CoA => Hexadecanoic acid. Palmitoyl-CoA + H2O <=> CoA + Hexadecanoic acid (R01274, EC 3.1.2.2, 3.1.2.22). Catalysed by palmitoyl-protein thioesterase: PTSG_07476, PTSG_07698, PTSG_12953; acyl-coenzyme A thioesterase 7: PTSG_02905.
  Malonyl-CoA + Very-long-chain acyl-CoA => Very-long-chain 3-oxoacyl-CoA. Very-long-chain acyl-CoA + Malonyl-CoA <=> Very-long-chain 3-oxoacyl-CoA + CO2 + CoA (R10825, EC 2.3.1.199). Catalysed by elongation of very long chain fatty acids protein 6: PTSG_05210; elongation of very long chain fatty acids protein 4: PTSG_05847, PTSG_08487.
  Very-long-chain 3-oxoacyl-CoA => Very-long-chain (3R)-3-hydroxyacyl-CoA. Very-long-chain (3R)-3-hydroxyacyl-CoA + NADP+ <=> Very-long-chain 3-oxoacyl-CoA + NADPH + H+ (R10826, EC 1.1.1.330). Catalysed by 17beta-estradiol 17-dehydrogenase / very-long-chain 3-oxoacyl-CoA reductase: PTSG_04111, PTSG_09135.
  Very-long-chain (3R)-3-hydroxyacyl-CoA => Very-long-chain trans-2,3-dehydroacyl-CoA. Very-long-chain (3R)-3-hydroxyacyl-CoA <=> Very-long-chain trans-2,3-dehydroacyl-CoA + H2O (R10827, EC 4.2.1.134). Catalysed by very-long-chain (3R)-3-hydroxyacyl-CoA dehydratase: PTSG_07138.
  Long-chain acyl-CoA => Long-chain fatty acid. Long-chain acyl-CoA + H2O <=> Long-chain fatty acid + CoA (R09450, EC 3.1.2.2). Catalysed by acyl-coenzyme A thioesterase 7: PTSG_02905.

Modules complete in this genome
  Fatty acid elongation in mitochondria (M00085)
